Organism: Homo sapiens
Evidence: text mining, prediction, high-throughput screens or automatic expansion of pathway diagrams; not curated as such by hand

Text-mined or predicted regulation:
- E2F4 (Transcription factor E2F4) regulates transcription of [this gene product] [PAZAR, DoRothEA confidence D; PMID 21247883]
- ETS1 (Protein C-ets-1) regulates transcription of [this gene product] [PAZAR, DoRothEA confidence D; PMID 20019798]
- Transcription factors without a cited paper, each regulates transcription of [this gene product]: CTCF, FOS, FOXA1, GATA3, PRDM14, TFAP2C, ZNF263 [PAZAR, DoRothEA confidence D]

Target: NBPF3
Identifier: Q9H094
Protein name: NBPF family member NBPF3